9541 (GEMsforTrophicLevels): Peptide metabolism
Organism: Macaca fascicularis
242 reactions.

1. Metabolism (Formation/Degradation) of AlaArgCys
   2 H2O + Alanyl-Arginyl-Cysteine <=> alanine + arginine + cysteine  (cytosol)

2. Metabolism (Formation/Degradation) of AlaArgGly
   2 H2O + Alanyl-Arginyl-Glycine <=> alanine + arginine + glycine  (cytosol)

3. Metabolism (Formation/Degradation) of AlaAsnLeu
   2 H2O + Alanyl-Asparaginyl-Leucine <=> alanine + asparagine + leucine  (cytosol)

4. Metabolism (Formation/Degradation) of AlaGlyLys
   2 H2O + Alanyl-Glycyl-Lysine <=> alanine + glycine + lysine  (cytosol)

5. Metabolism (Formation/Degradation) of AlaHisAla
   2 H2O + Alanyl-Histidyl-Alanine <=> 2 alanine + histidine  (cytosol)

6. Metabolism (Formation/Degradation) of AlaLysThr
   2 H2O + Alanyl-Lysine-Threonine <=> alanine + lysine + threonine  (cytosol)

7. Metabolism (Formation/Degradation) of ArgAlaPhe
   2 H2O + Arginyl-Alanine-Phenylalanine <=> alanine + arginine + phenylalanine  (cytosol)

8. Metabolism (Formation/Degradation) of ArgAlaThr
   2 H2O + Arginyl-Alanyl-Threonine <=> alanine + arginine + threonine  (cytosol)

9. Metabolism (Formation/Degradation) of AspAlaArg
   2 H2O + Asparaginyl-Alanyl-Arginine <=> alanine + arginine + aspartate  (cytosol)

10. Metabolism (Formation/Degradation) of GluTrpAla
   2 H2O + Glutamyl-Tryptophanyl-Alanine <=> alanine + glutamate + tryptophan  (cytosol)

11. Metabolism (Formation/Degradation) of HisGlnAla
   2 H2O + Histidyl-Glutaminyl-Alanine <=> alanine + glutamine + histidine  (cytosol)

12. Metabolism (Formation/Degradation) of HisLysAla
   2 H2O + Histidyl-Lysyl-Alanine <=> alanine + histidine + lysine  (cytosol)

13. Metabolism (Formation/Degradation) of LeuAlaArg
   2 H2O + Leucyl-Alanyl-Arginine <=> alanine + arginine + leucine  (cytosol)

14. Metabolism (Formation/Degradation) of PheLysAla
   2 H2O + Phenylalanyl-Lysyl-Alanine <=> alanine + lysine + phenylalanine  (cytosol)

15. Metabolism (Formation/Degradation) of SerArgAla
   2 H2O + Seryl-Arginyl-Alanine <=> alanine + arginine + serine  (cytosol)

16. Metabolism (Formation/Degradation) of TrpAlaPro
   2 H2O + Tryptophanyl-Alanyl-Proline <=> alanine + proline + tryptophan  (cytosol)

17. Metabolism (Formation/Degradation) of TrpArgAla
   2 H2O + Tryptophanyl-Arginyl-Alanine <=> alanine + arginine + tryptophan  (cytosol)

18. Metabolism (Formation/Degradation) of TyrAla
   H2O + Tyrosyl-Alanine <=> alanine + tyrosine  (cytosol)

19. Metabolism (Formation/Degradation) of TyrAlaPhe
   2 H2O + Tyrosyl-Alaninyl-Phenylalanine <=> alanine + phenylalanine + tyrosine  (cytosol)

20. Metabolism (Formation/Degradation) of ArgLeuPhe
   2 H2O + Arginyl-Leucyl-Phenylalanine <=> arginine + leucine + phenylalanine  (cytosol)

21. Metabolism (Formation/Degradation) of ArgAlaAla
   arginine + D-alanyl-D-alanine <=> H2O + Arginyl-Alanyl-Alanine  (cytosol)

22. Metabolism (Formation/Degradation) of ArgArg
   H2O + Arginyl-Arginine <=> 2 arginine  (cytosol)

23. Metabolism (Formation/Degradation) of ArgArgLys
   2 H2O + Arginyl-Arginyl-Lysine <=> 2 arginine + lysine  (cytosol)

24. Metabolism (Formation/Degradation) of ArgArgMet
   2 H2O + Arginyl-Arginyl-Metheonine <=> 2 arginine + methionine  (cytosol)

25. Metabolism (Formation/Degradation) of ArgCysGly
   2 H2O + Arginyl-Cystinyl-Glycine <=> arginine + cysteine + glycine  (cytosol)

26. Metabolism (Formation/Degradation) of ArgCysSer
   2 H2O + Arginyl-Cystinyl-Serine <=> arginine + cysteine + serine  (cytosol)

27. Metabolism (Formation/Degradation) of ArgGluGlu
   2 H2O + Arginyl-Glutamyl-Glutamate <=> arginine + 2 glutamate  (cytosol)

28. Metabolism (Formation/Degradation) of ArgGluPro
   2 H2O + Arginyl-Glutamyl-Proline <=> arginine + glutamate + proline  (cytosol)

29. Metabolism (Formation/Degradation) of ArgGlyGly
   arginine + Glycyl-Glycine <=> H2O + Arginyl-Glycyl-Glycine  (cytosol)

30. Metabolism (Formation/Degradation) of ArgHisThr
   2 H2O + Arginyl-Histidyl-Threonine <=> arginine + histidine + threonine  (cytosol)

31. Metabolism (Formation/Degradation) of ArgLysAsp
   2 H2O + Arginyl-Lysyl-Aspartate <=> arginine + aspartate + lysine  (cytosol)

32. Metabolism (Formation/Degradation) of ArgPheArg
   2 H2O + Arginyl-Phenylalanine-Arginine <=> 2 arginine + phenylalanine  (cytosol)

33. Metabolism (Formation/Degradation) of ArgProMet
   2 H2O + Arginyl-Prolyl-Methionine <=> arginine + methionine + proline  (cytosol)

34. Metabolism (Formation/Degradation) of ArgProThr
   2 H2O + Arginyl-Prolyl-Threonine <=> arginine + proline + threonine  (cytosol)

35. Metabolism (Formation/Degradation) of ArgSerSer
   2 H2O + Arginyl-Seryl-Serine <=> arginine + 2 serine  (cytosol)

36. Metabolism (Formation/Degradation) of ArgtyrVal
   2 H2O + Argtyrval <=> arginine + tyrosine + valine  (cytosol)

37. Metabolism (Formation/Degradation) of ArgValCys
   2 H2O + Arginyl-Valyl-Cysteine <=> arginine + cysteine + valine  (cytosol)

38. Metabolism (Formation/Degradation) of ArgValTrp
   2 H2O + Arginyl-Valyl-Tryptophan <=> arginine + tryptophan + valine  (cytosol)

39. Metabolism (Formation/Degradation) of AsnAsnArg
   2 H2O + Asparaginyl-Asparaginyl-Arginine <=> arginine + 2 asparagine  (cytosol)

40. Metabolism (Formation/Degradation) of GluArgLeu
   2 H2O + Glutaminyl-Arginyl-Leucine <=> arginine + glutamate + leucine  (cytosol)

41. Metabolism (Formation/Degradation) of HisArgCys
   2 H2O + Histidyl-Arginyl-Cysteine <=> arginine + cysteine + histidine  (cytosol)

42. Metabolism (Formation/Degradation) of HisArgSer
   2 H2O + Histidyl-Arginyl-Serine <=> arginine + histidine + serine  (cytosol)

43. Metabolism (Formation/Degradation) of HisPheArg
   2 H2O + Histidyl-Phenylalanyl-Arginine <=> arginine + histidine + phenylalanine  (cytosol)

44. Metabolism (Formation/Degradation) of IleArgIle
   2 H2O + Isoleucyl-Arginyl-Isoleucine <=> arginine + 2 isoleucine  (cytosol)

45. Metabolism (Formation/Degradation) of IleGlyArg
   2 H2O + Isolecyl-Glycyl-Arginine <=> arginine + glycine + isoleucine  (cytosol)

46. Metabolism (Formation/Degradation) of IleSerArg
   2 H2O + Isolecyl-Seryl-Arginine <=> arginine + isoleucine + serine  (cytosol)

47. Metabolism (Formation/Degradation) of LeuProArg
   2 H2O + Leucyl-Prolyl-Arginine <=> arginine + leucine + proline  (cytosol)

48. Metabolism (Formation/Degradation) of LeuTrpArg
   2 H2O + Leucyl-Tryptophanyl-Arginine <=> arginine + leucine + tryptophan  (cytosol)

49. Metabolism (Formation/Degradation) of LysArgLeu
   H+ + 2 H2O + Lysyl-Arginyl-Leucine <=> arginine + leucine + lysine  (cytosol)

50. Metabolism (Formation/Degradation) of LysTrpArg
   2 H2O + Lysyl-Tryptophanyl-Arginine <=> arginine + lysine + tryptophan  (cytosol)

51. Metabolism (Formation/Degradation) of MetArgLeu
   2 H2O + Methionyl-Arginyl-Leucine <=> arginine + leucine + methionine  (cytosol)

52. Metabolism (Formation/Degradation) of MetGlyArg
   2 H2O + Methionyl-Glycyl-Arginine <=> arginine + glycine + methionine  (cytosol)

53. Metabolism (Formation/Degradation) of MetPheArg
   2 H2O + Methionyl-Phenylalanyl-Arginine <=> arginine + methionine + phenylalanine  (cytosol)

54. Metabolism (Formation/Degradation) of PheProArg
   2 H2O + Phenylalanyl-Prolyl-Arginine <=> arginine + phenylalanine + proline  (cytosol)

55. Metabolism (Formation/Degradation) of ProArgAsp
   2 H2O + Prolyl-Arginyl-Aspartate <=> arginine + aspartate + proline  (cytosol)

56. Metabolism (Formation/Degradation) of ProArgCys
   2 H2O + Prolyl-Arginyl-Cysteine <=> arginine + cysteine + proline  (cytosol)

57. Metabolism (Formation/Degradation) of ProLeuArg
   2 H2O + Prolyl-Leucyl-Arginine <=> arginine + leucine + proline  (cytosol)

58. Metabolism (Formation/Degradation) of ProProArg
   2 H2O + Prolyl-Prolyl-Arginine <=> arginine + 2 proline  (cytosol)

59. Metabolism (Formation/Degradation) of SerArgTrp
   2 H2O + Seryl-Arginyl-Tryptophan <=> arginine + serine + tryptophan  (cytosol)

60. Metabolism (Formation/Degradation) of SerCysArg
   2 H2O + Seryl-Cysteinyl-Arginine <=> arginine + cysteine + serine  (cytosol)

61. Metabolism (Formation/Degradation) of ThrArgtyr
   2 H2O + Threonyl-Arginyl-Tyrosine <=> arginine + threonine + tyrosine  (cytosol)

62. Metabolism (Formation/Degradation) of ThrIleArg
   2 H2O + Threonyl-Isoleucyl-Arginine <=> arginine + isoleucine + threonine  (cytosol)

63. Metabolism (Formation/Degradation) of ThrMetArg
   2 H2O + Threonyl-Methionyl-Arginine <=> arginine + methionine + threonine  (cytosol)

64. Metabolism (Formation/Degradation) of ThrPheArg
   2 H2O + Threonyl-Phenylalanyl-Arginine <=> arginine + phenylalanine + threonine  (cytosol)

65. Metabolism (Formation/Degradation) of ThrSerArg
   2 H2O + Threonyl-Seryl-Arginine <=> arginine + serine + threonine  (cytosol)

66. Metabolism (Formation/Degradation) of ThrThrArg
   2 H2O + Threonyl-Threonyl-Arginine <=> arginine + 2 threonine  (cytosol)

67. Metabolism (Formation/Degradation) of TrpMetArg
   2 H2O + Tryptophanyl-Methionyl-Arginine <=> arginine + methionine + tryptophan  (cytosol)

68. Metabolism (Formation/Degradation) of TyrArgGlu
   2 H2O + Tyrosyl-Arginyl-Glutamate <=> arginine + glutamate + tyrosine  (cytosol)

69. Metabolism (Formation/Degradation) of TyrArgSer
   2 H2O + Tyrosyl-Arginyl-Serine <=> arginine + serine + tyrosine  (cytosol)

70. Metabolism (Formation/Degradation) of TyrAspArg
   2 H2O + Tyrosyl-Aspartyl-Arginine <=> arginine + aspartate + tyrosine  (cytosol)

71. Metabolism (Formation/Degradation) of TyrLeuArg
   2 H2O + Tyrosyl-Leucyl-Arginine <=> arginine + leucine + tyrosine  (cytosol)

72. Metabolism (Formation/Degradation) of ValArgGly
   2 H2O + Valyl-Arginyl-Glycine <=> arginine + glycine + valine  (cytosol)

73. Metabolism (Formation/Degradation) of ValPheArg
   2 H2O + Valyl-Phenylalanyl-Arginine <=> arginine + phenylalanine + valine  (cytosol)

74. Metabolism (Formation/Degradation) of ValSerArg
   2 H2O + Valyl-Seryl-Arginine <=> arginine + serine + valine  (cytosol)

75. Metabolism (Formation/Degradation) of CysSerMet
   2 H2O + Cystyl-Seryl-Methionine <=> cysteine + methionine + serine  (cytosol)

76. Metabolism (Formation/Degradation) of AsnCysCys
   2 H2O + Asparaginyl-Cysteinyl-Cysteine <=> asparagine + 2 cysteine  (cytosol)

77. Metabolism (Formation/Degradation) of AsnMetPro
   2 H2O + Asparaginyl-Methionyl-Proline <=> asparagine + methionine + proline  (cytosol)

78. Metabolism (Formation/Degradation) of AsnPheAsp
   2 H2O + Asparaginyl-Phenylalanyl-Aspartate <=> asparagine + aspartate + phenylalanine  (cytosol)

79. Metabolism (Formation/Degradation) of AsnPheCys
   2 H2O + Asparaginyl-Phenylalanyl-Cysteine <=> asparagine + cysteine + phenylalanine  (cytosol)

80. Metabolism (Formation/Degradation) of AsntyrGly
   2 H2O + Asparaginyl-Tyrosyl-Glycine <=> asparagine + glycine + tyrosine  (cytosol)

81. Metabolism (Formation/Degradation) of AsntyrPhe
   2 H2O + Asparaginyl-Tyrosyl-Phenylalanine <=> asparagine + phenylalanine + tyrosine  (cytosol)

82. Metabolism (Formation/Degradation) of AsntyrThr
   2 H2O + Asparaginyl-Tyrosyl-Threonine <=> asparagine + threonine + tyrosine  (cytosol)

83. Metabolism (Formation/Degradation) of AspAsnGlu
   2 H2O + Aspartyl-Asparaginyl-Glutamate <=> asparagine + aspartate + glutamate  (cytosol)

84. Metabolism (Formation/Degradation) of AspValAsn
   2 H2O + Aspartyl-Valyl-Asparagine <=> asparagine + aspartate + valine  (cytosol)

85. Metabolism (Formation/Degradation) of CysAsnMet
   2 H2O + Cystyl-Asparaginyl-Methionine <=> asparagine + cysteine + methionine  (cytosol)

86. Metabolism (Formation/Degradation) of CystyrAsn
   2 H2O + Cystyl-Tyrosyl-Asparagine <=> asparagine + cysteine + tyrosine  (cytosol)

87. Metabolism (Formation/Degradation) of GlnAsnGln
   2 H2O + Glutaminyl-Asparaginyl-Glutamine <=> asparagine + 2 glutamine  (cytosol)

88. Metabolism (Formation/Degradation) of GluAsnLeu
   2 H2O + Glutaminyl-Asparaginyl-Leucine <=> asparagine + glutamate + leucine  (cytosol)

89. Metabolism (Formation/Degradation) of GlyHisAsn
   2 H2O + Glycyl-Histidyl-Asparagine <=> asparagine + glycine + histidine  (cytosol)

90. Metabolism (Formation/Degradation) of IleAsnHis
   2 H2O + Isoleucyl-Asparaginyl-Histidine <=> asparagine + histidine + isoleucine  (cytosol)

91. Metabolism (Formation/Degradation) of LeuAsnAsp
   2 H2O + Leucyl-Asparaginyl-Aspartate <=> asparagine + aspartate + leucine  (cytosol)

92. Metabolism (Formation/Degradation) of MetAsntyr
   2 H2O + Methionyl-Asparaginyl-Tyrosine <=> asparagine + methionine + tyrosine  (cytosol)

93. Metabolism (Formation/Degradation) of PheAsnMet
   2 H2O + Phenylalanyl-Asparaginyl-Methionine <=> asparagine + methionine + phenylalanine  (cytosol)

94. Metabolism (Formation/Degradation) of PhePheAsn
   2 H2O + Phenylalanyl-Phenylalaninyl-Asparagine <=> asparagine + 2 phenylalanine  (cytosol)

95. Metabolism (Formation/Degradation) of ProAsnCys
   2 H2O + Prolyl-Asparaginyl-Cysteine <=> asparagine + cysteine + proline  (cytosol)

96. Metabolism (Formation/Degradation) of ThrAsntyr
   2 H2O + Threonyl-Asparaginyl-Tyrosine <=> asparagine + threonine + tyrosine  (cytosol)

97. Metabolism (Formation/Degradation) of ValHisAsn
   2 H2O + Valyl-Histidyl-Asparagine <=> asparagine + histidine + valine  (cytosol)

98. Metabolism (Formation/Degradation) of AspHisCys
   2 H2O + Aspartyl-Histidyl-Cysteine <=> aspartate + cysteine + histidine  (cytosol)

99. Metabolism (Formation/Degradation) of AspGlu
   H2O + Aspartyl-Glutamate <=> aspartate + glutamate  (cytosol)

100. Metabolism (Formation/Degradation) of AspGluPro
   2 H2O + Aspartyl-Glutamyl-Proline <=> aspartate + glutamate + proline  (cytosol)

101. Metabolism (Formation/Degradation) of AspGluTrp
   2 H2O + Aspartyl-Glutamyl-Tryptophan <=> aspartate + glutamate + tryptophan  (cytosol)

102. Metabolism (Formation/Degradation) of AspHisPro
   2 H2O + Aspartyl-Histidyl-Proline <=> aspartate + histidine + proline  (cytosol)

103. Metabolism (Formation/Degradation) of AspLysGlu
   2 H2O + Aspartyl-Lysyl-Glutamate <=> aspartate + glutamate + lysine  (cytosol)

104. Metabolism (Formation/Degradation) of AspLysHis
   2 H2O + Aspartyl-Lysyl-Histidine <=> aspartate + histidine + lysine  (cytosol)

105. Metabolism (Formation/Degradation) of AspMetAsp
   2 H2O + Aspartyl-Methionyl-Aspartate <=> 2 aspartate + methionine  (cytosol)

106. Metabolism (Formation/Degradation) of AspProLys
   2 H2O + Aspartyl-Prolyl-Lysine <=> aspartate + lysine + proline  (cytosol)

107. Metabolism (Formation/Degradation) of CysAspPhe
   2 H2O + Cystyl-Aspartyl-Phenylalanine <=> aspartate + cysteine + phenylalanine  (cytosol)

108. Metabolism (Formation/Degradation) of HisAsp
   H2O + Histidyl-Aspartate <=> aspartate + histidine  (cytosol)

109. Metabolism (Formation/Degradation) of IleAsp
   H2O + Isolecyl-Aspartate <=> aspartate + isoleucine  (cytosol)

110. Metabolism (Formation/Degradation) of LeuAspLys
   2 H2O + Leucyl-Aspartyl-Lysine <=> aspartate + leucine + lysine  (cytosol)

111. Metabolism (Formation/Degradation) of PheAsp
   H2O + Phenylalanyl-Aspartate <=> aspartate + phenylalanine  (cytosol)

112. Metabolism (Formation/Degradation) of PheLeuAsp
   2 H2O + Phenylalanyl-Leucyl-Aspartate <=> aspartate + leucine + phenylalanine  (cytosol)

113. Metabolism (Formation/Degradation) of TrpAspAsp
   2 H2O + Tryptophanyl-Aspartyl-Aspartate <=> 2 aspartate + tryptophan  (cytosol)

114. Metabolism (Formation/Degradation) of TrpValAsp
   2 H2O + Tryptophanyl-Valyl-Aspartate <=> aspartate + tryptophan + valine  (cytosol)

115. Metabolism (Formation/Degradation) of TrpGlyAsp
   2 H2O + Tryptophanyl-Glycyl-Aspartate <=> aspartate + glycine + tryptophan  (cytosol)

116. Metabolism (Formation/Degradation) of GlyHisLys
   2 H2O + Glycyl-Histidyl-Lysine <=> glycine + histidine + lysine  (cytosol)

117. Metabolism (Formation/Degradation) of GlyLysCys
   2 H2O + Glycyl-Lysyl-Cysteine <=> cysteine + glycine + lysine  (cytosol)

118. Metabolism (Formation/Degradation) of CysCys
   H2O + Cystyl-Cysteine <=> 2 cysteine  (cytosol)

119. Metabolism (Formation/Degradation) of CysGlnMet
   2 H2O + Cystyl-Glutaminyl-Methionine <=> cysteine + glutamine + methionine  (cytosol)

120. Metabolism (Formation/Degradation) of CysGluHis
   2 H2O + Cystyl-Glutamyl-Histidine <=> cysteine + glutamate + histidine  (cytosol)

121. Metabolism (Formation/Degradation) of CysGluTrp
   2 H2O + Cystyl-Glutamyl-Tryptophan <=> cysteine + glutamate + tryptophan  (cytosol)

122. Metabolism (Formation/Degradation) of CysLeuThr
   2 H2O + Cystyl-Leucyl-Threonine <=> cysteine + leucine + threonine  (cytosol)

123. Metabolism (Formation/Degradation) of HisCysCys
   2 H2O + Histidyl-Cystyl-Cysteine <=> 2 cysteine + histidine  (cytosol)

124. Metabolism (Formation/Degradation) of LysCysHis
   2 H2O + Lysyl-Cysteinyl-Histidine <=> cysteine + histidine + lysine  (cytosol)

125. Metabolism (Formation/Degradation) of ProCys
   H2O + Prolyl-Cysteine <=> cysteine + proline  (cytosol)

126. Metabolism (Formation/Degradation) of TyrCysGly
   2 H2O + Tyrosyl-Cysteinyl-Glycine <=> cysteine + glycine + tyrosine  (cytosol)

127. Metabolism (Formation/Degradation) of TyrCysThr
   2 H2O + Tyrosyl-Cysteinyl-Threonine <=> cysteine + threonine + tyrosine  (cytosol)

128. Metabolism (Formation/Degradation) of GluThr
   H2O + Glutamyl-Threonine <=> glutamate + threonine  (cytosol)

129. Metabolism (Formation/Degradation) of GlnProGlu
   2 H2O + Glutaminyl-Prolyl-Glutamate <=> glutamate + glutamine + proline  (cytosol)

130. Metabolism (Formation/Degradation) of GlnTrpGlu
   2 H2O + Glutaminyl-Tryptophanyl-Glutamate <=> glutamate + glutamine + tryptophan  (cytosol)

131. Metabolism (Formation/Degradation) of GluGlu
   H2O + Glutamyl-Glutamate <=> 2 glutamate  (cytosol)

132. Metabolism (Formation/Degradation) of GluIleLys
   2 H2O + Glutamyl-Isoleucyl-Lysine <=> glutamate + isoleucine + lysine  (cytosol)

133. Metabolism (Formation/Degradation) of GluLeu
   H2O + Glutamyl-Leucine <=> glutamate + leucine  (cytosol)

134. Metabolism (Formation/Degradation) of GluMet
   H2O + Glutamyl-Methionine <=> glutamate + methionine  (cytosol)

135. Metabolism (Formation/Degradation) of GluMetHis
   2 H2O + Glutamyl-Methioninyl-Histidine <=> glutamate + histidine + methionine  (cytosol)

136. Metabolism (Formation/Degradation) of GluThrLys
   2 H2O + Glutamyl-Threonyl-Lysine <=> glutamate + lysine + threonine  (cytosol)

137. Metabolism (Formation/Degradation) of HisGlu
   H2O + Histidyl-Glutamate <=> glutamate + histidine  (cytosol)

138. Metabolism (Formation/Degradation) of HisGluGln
   2 H2O + Histidyl-Glutamyl-Glutamine <=> glutamate + glutamine + histidine  (cytosol)

139. Metabolism (Formation/Degradation) of HisLysGlu
   2 H2O + Histidyl-Lysyl-Glutamate <=> glutamate + histidine + lysine  (cytosol)

140. Metabolism (Formation/Degradation) of IleGlnGlu
   2 H2O + Isolecyl-Glutaminyl-Glutamate <=> glutamate + glutamine + isoleucine  (cytosol)

141. Metabolism (Formation/Degradation) of LysGluGlu
   2 H2O + Lysyl-Glutamyl-Glutamate <=> 2 glutamate + lysine  (cytosol)

142. Metabolism (Formation/Degradation) of ProGluLys
   2 H2O + Prolyl-Glutamatsyl-Lysine <=> glutamate + lysine + proline  (cytosol)

143. Metabolism (Formation/Degradation) of SerGlyGlu
   2 H2O + Seryl-Glycyl-Glutamate <=> glutamate + glycine + serine  (cytosol)

144. Metabolism (Formation/Degradation) of ThrGlnGlu
   2 H2O + Threonyl-Glutaminyl-Glutamate <=> glutamate + glutamine + threonine  (cytosol)

145. Metabolism (Formation/Degradation) of TrpGluGly
   2 H2O + Tryptophanyl-Glutamyl-Glycine <=> glutamate + glycine + tryptophan  (cytosol)

146. Metabolism (Formation/Degradation) of TrpGluLeu
   2 H2O + Tryptophanyl-Glutamyl-Leucine <=> glutamate + leucine + tryptophan  (cytosol)

147. Metabolism (Formation/Degradation) of TrpGluPro
   2 H2O + Tryptophanyl-Glutamyl-Proline <=> glutamate + proline + tryptophan  (cytosol)

148. Metabolism (Formation/Degradation) of TrpGlutyr
   2 H2O + Tryptophanyl-Glutamyl-Tyrosine <=> glutamate + tryptophan + tyrosine  (cytosol)

149. Metabolism (Formation/Degradation) of TrpThrGlu
   2 H2O + Tryptophanyl-Threonyl-Glutamate <=> glutamate + threonine + tryptophan  (cytosol)

150. Metabolism (Formation/Degradation) of TyrGlu
   H2O + Tyrosyl-Glutamate <=> glutamate + tyrosine  (cytosol)

151. Metabolism (Formation/Degradation) of GlntyrLeu
   2 H2O + Glutaminyl-Tyrosyl-Leucine <=> glutamine + leucine + tyrosine  (cytosol)

152. Metabolism (Formation/Degradation) of GlnHisHis
   2 H2O + Glutaminyl-Histidyl-Histidine <=> glutamine + 2 histidine  (cytosol)

153. Metabolism (Formation/Degradation) of GlnHisLys
   2 H2O + Glutaminyl-Histidyl-Lysine <=> glutamine + histidine + lysine  (cytosol)

154. Metabolism (Formation/Degradation) of GlnLysLys
   2 H2O + Glutaminyl-Lysyl-Lysine <=> glutamine + 2 lysine  (cytosol)

155. Metabolism (Formation/Degradation) of GlnLysTrp
   2 H2O + Glutaminyl-Lysyl-Tryptophan <=> glutamine + lysine + tryptophan  (cytosol)

156. Metabolism (Formation/Degradation) of HisMetGln
   2 H2O + Histidyl-Methionyl-Glutamine <=> glutamine + histidine + methionine  (cytosol)

157. Metabolism (Formation/Degradation) of LysGlnPhe
   2 H2O + Lysyl-Glutaminyl-Phenylalanine <=> glutamine + lysine + phenylalanine  (cytosol)

158. Metabolism (Formation/Degradation) of MetGlntyr
   2 H2O + Methionyl-Glutaminyl-Tyrosine <=> glutamine + methionine + tyrosine  (cytosol)

159. Metabolism (Formation/Degradation) of PheGlnPhe
   2 H2O + Phenylalanyl-Glutaminyl-Phenylalanine <=> glutamine + 2 phenylalanine  (cytosol)

160. Metabolism (Formation/Degradation) of PhetyrGln
   2 H2O + Phenylalanyl-Tyrosinyl-Glutamine <=> glutamine + phenylalanine + tyrosine  (cytosol)

161. Metabolism (Formation/Degradation) of ProGlnPro
   2 H2O + Prolyl-Glutaminyl-Proline <=> glutamine + 2 proline  (cytosol)

162. Metabolism (Formation/Degradation) of ProValGln
   2 H2O + Prolyl-Valyl-Glutamine <=> glutamine + proline + valine  (cytosol)

163. Metabolism (Formation/Degradation) of ThrGlntyr
   2 H2O + Threonyl-Glutaminyl-Tyrosine <=> glutamine + threonine + tyrosine  (cytosol)

164. Metabolism (Formation/Degradation) of TrpGlnGln
   2 H2O + Tryptophanyl-Glutaminyl-Glutamine <=> 2 glutamine + tryptophan  (cytosol)

165. Metabolism (Formation/Degradation) of TrptyrGln
   2 H2O + Tryptophanyl-Tyrosyl-Glutamine <=> glutamine + tryptophan + tyrosine  (cytosol)

166. Metabolism (Formation/Degradation) of HisTrpHis
   2 H2O + Histidyl-Tryptophanyl-Histidine <=> 2 histidine + tryptophan  (cytosol)

167. Metabolism (Formation/Degradation) of GlyValHis
   2 H2O + Glycyl-Valyl-Histidine <=> glycine + histidine + valine  (cytosol)

168. Metabolism (Formation/Degradation) of GlyLysPhe
   2 H2O + Glycyl-Lysyl-Phenylalanine <=> glycine + lysine + phenylalanine  (cytosol)

169. Metabolism (Formation/Degradation) of GlytyrLys
   2 H2O + Glycyl-Tyrosyl-Lysine <=> glycine + lysine + tyrosine  (cytosol)

170. Metabolism (Formation/Degradation) of HisGlyLys
   2 H2O + Histidyl-Lysyl-Lysine <=> glycine + histidine + lysine  (cytosol)

171. Metabolism (Formation/Degradation) of TrpGlyVal
   2 H2O + Tryptophanyl-Glycyl-Valine <=> glycine + tryptophan + valine  (cytosol)

172. Metabolism (Formation/Degradation) of IleTrptyr
   2 H2O + Isolecyl-Tryptophanyl-Tyrosine <=> isoleucine + tryptophan + tyrosine  (cytosol)

173. Metabolism (Formation/Degradation) of HisLysIle
   2 H2O + Histidyl-Lysyl-Isoleucine <=> histidine + isoleucine + lysine  (cytosol)

174. Metabolism (Formation/Degradation) of HisHisLys
   2 H2O + Histidyl-Histidyl-Lysine <=> 2 histidine + lysine  (cytosol)

175. Metabolism (Formation/Degradation) of HisLysThr
   2 H2O + Histidyl-Lysyl-Threonine <=> histidine + lysine + threonine  (cytosol)

176. Metabolism (Formation/Degradation) of HisLysVal
   2 H2O + Histidyl-Lysyl-Valine <=> histidine + lysine + valine  (cytosol)

177. Metabolism (Formation/Degradation) of HisMet
   H2O + Histidyl-Methionine <=> histidine + methionine  (cytosol)

178. Metabolism (Formation/Degradation) of HisProLys
   2 H2O + Histidyl-Prolyl-Lysine <=> histidine + lysine + proline  (cytosol)

179. Metabolism (Formation/Degradation) of MetHisLys
   2 H2O + Methionyl-Histidyl-Lysine <=> histidine + lysine + methionine  (cytosol)

180. Metabolism (Formation/Degradation) of PheLeuHis
   2 H2O + Phenylalanyl-Leucyl-Histidine <=> histidine + leucine + phenylalanine  (cytosol)

181. Metabolism (Formation/Degradation) of ProHis
   H2O + Prolyl-Histidine <=> histidine + proline  (cytosol)

182. Metabolism (Formation/Degradation) of ProHistyr
   2 H2O + Prolyl-Histidyl-Tyrosine <=> H+ + histidine + proline + tyrosine  (cytosol)

183. Metabolism (Formation/Degradation) of SerLysHis
   2 H2O + Seryl-Lysyl-Histidine <=> histidine + lysine + serine  (cytosol)

184. Metabolism (Formation/Degradation) of SerTrpHis
   2 H2O + Seryl-Tryptophanyl-Histidine <=> histidine + serine + tryptophan  (cytosol)

185. Metabolism (Formation/Degradation) of ThrHisHis
   2 H2O + Threonyl-Histidinyl-Histidine <=> 2 histidine + threonine  (cytosol)

186. Metabolism (Formation/Degradation) of TrpHisMet
   2 H2O + Tryptophanyl-Histidyl-Methionine <=> histidine + methionine + tryptophan  (cytosol)

187. Metabolism (Formation/Degradation) of MetMetIle
   2 H2O + Methionyl-Methionyl-Isoleucine <=> isoleucine + 2 methionine  (cytosol)

188. Metabolism (Formation/Degradation) of IleProLys
   2 H2O + Isolecyl-Prolyl-Lysine <=> isoleucine + lysine + proline  (cytosol)

189. Metabolism (Formation/Degradation) of LysPheIle
   2 H2O + Lysyl-Phenylalanyl-Isoleucine <=> isoleucine + lysine + phenylalanine  (cytosol)

190. Metabolism (Formation/Degradation) of LystyrIle
   2 H2O + Lysyl-Tyrosyl-Isoleucine <=> isoleucine + lysine + tyrosine  (cytosol)

191. Metabolism (Formation/Degradation) of TrpIleLys
   2 H2O + Tryptophanyl-Isoleucyl-Lysine <=> isoleucine + lysine + tryptophan  (cytosol)

192. Metabolism (Formation/Degradation) of TrpIleTrp
   2 H2O + Tryptophanyl-Isoleucyl-Tryptophan <=> isoleucine + 2 tryptophan  (cytosol)

193. Metabolism (Formation/Degradation) of TrpThrIle
   2 H2O + Tryptophanyl-Threonyl-Isoleucine <=> isoleucine + threonine + tryptophan  (cytosol)

194. Metabolism (Formation/Degradation) of PhePheThr
   2 H2O + Phenylalanyl-Phenylalaninyl-Threonine <=> 2 phenylalanine + threonine  (cytosol)

195. Metabolism (Formation/Degradation) of LysValPhe
   2 H2O + Lysyl-Valyl-Phenylalanine <=> lysine + phenylalanine + valine  (cytosol)

196. Metabolism (Formation/Degradation) of LysLysLys
   2 H2O + Lysyl-Lysyl-Lysine <=> 3 lysine  (cytosol)

197. Metabolism (Formation/Degradation) of LysValTrp
   2 H2O + Lysyl-Valyl-Tryptophan <=> lysine + tryptophan + valine  (cytosol)

198. Metabolism (Formation/Degradation) of PheLysPro
   2 H2O + Phenylalanyl-Lysyl-Proline <=> lysine + phenylalanine + proline  (cytosol)

199. Metabolism (Formation/Degradation) of PheThrLys
   2 H2O + Phenylalanyl-Threonyl-Lysine <=> lysine + phenylalanine + threonine  (cytosol)

200. Metabolism (Formation/Degradation) of PhetyrLys
   2 H2O + Phenylalanyl-Tyrosinyl-Lysine <=> lysine + phenylalanine + tyrosine  (cytosol)

201. Metabolism (Formation/Degradation) of ProLysPro
   2 H2O + Prolyl-Lysyl-Proline <=> lysine + 2 proline  (cytosol)

202. Metabolism (Formation/Degradation) of ProTrpLys
   2 H2O + Prolyl-Tryptophanyl-Lysine <=> lysine + proline + tryptophan  (cytosol)

203. Metabolism (Formation/Degradation) of SerPheLys
   2 H2O + Seryl-Phenylalanyl-Lysine <=> lysine + phenylalanine + serine  (cytosol)

204. Metabolism (Formation/Degradation) of TrpLys
   H2O + Tryptophanyl-Lysine <=> lysine + tryptophan  (cytosol)

205. Metabolism (Formation/Degradation) of ValLystyr
   2 H2O + Valyl-Lysyl-Tyrosine <=> lysine + tyrosine + valine  (cytosol)

206. Metabolism (Formation/Degradation) of Leutyrtyr
   2 H2O + Leucyl-Tyrosyl-Tyrosine <=> leucine + 2 tyrosine  (cytosol)

207. Metabolism (Formation/Degradation) of LeuLeuTrp
   2 H2O + Leucyl-Leucyl-Tryptophan <=> 2 leucine + tryptophan  (cytosol)

208. Metabolism (Formation/Degradation) of LeuPro
   H2O + Leucyl-Proline <=> leucine + proline  (cytosol)

209. Metabolism (Formation/Degradation) of LeuSerTrp
   2 H2O + Leucyl-Seryl-Tryptophan <=> leucine + serine + tryptophan  (cytosol)

210. Metabolism (Formation/Degradation) of LeuTrp
   H2O + Leucyl-Tryptophan <=> leucine + tryptophan  (cytosol)

211. Metabolism (Formation/Degradation) of LeuVal
   H2O + Leucyl-Valine <=> leucine + valine  (cytosol)

212. Metabolism (Formation/Degradation) of PheLeu
   H2O + Phenylalanyl-Leucine <=> leucine + phenylalanine  (cytosol)

213. Metabolism (Formation/Degradation) of PheTrpLeu
   2 H2O + Phenylalanyl-Tryptophanyl-Leucine <=> leucine + phenylalanine + tryptophan  (cytosol)

214. Metabolism (Formation/Degradation) of TrpLeuVal
   2 H2O + Tryptophanyl-Leucyl-Valine <=> leucine + tryptophan + valine  (cytosol)

215. Metabolism (Formation/Degradation) of TrpProLeu
   2 H2O + Tryptophanyl-Prolyl-Leucine <=> leucine + proline + tryptophan  (cytosol)

216. Metabolism (Formation/Degradation) of ValLeuPhe
   2 H2O + Valyl-Leucyl-Phenylalanine <=> leucine + phenylalanine + valine  (cytosol)

217. Metabolism (Formation/Degradation) of MetTrpPhe
   2 H2O + Methionyl-Tryptophanyl-Phenylalanine <=> methionine + phenylalanine + tryptophan  (cytosol)

218. Metabolism (Formation/Degradation) of ThrtyrMet
   2 H2O + Threonyl-Tyrosyl-Methionine <=> methionine + threonine + tyrosine  (cytosol)

219. Metabolism (Formation/Degradation) of TrpMetVal
   2 H2O + Tryptophanyl-Methionyl-Valine <=> methionine + tryptophan + valine  (cytosol)

220. Metabolism (Formation/Degradation) of TyrValMet
   2 H2O + Tyrosyl-Valyl-Methionine <=> methionine + tyrosine + valine  (cytosol)

221. Metabolism (Formation/Degradation) of Phetyr
   H2O + Phenylalanyl-Tyrosine <=> phenylalanine + tyrosine  (cytosol)

222. Metabolism (Formation/Degradation) of PhePhe
   H2O + Phenylalanyl-Phenylalanine <=> 2 phenylalanine  (cytosol)

223. Metabolism (Formation/Degradation) of PheSerTrp
   2 H2O + Phenylalanyl-Seryl-Tryptophan <=> phenylalanine + serine + tryptophan  (cytosol)

224. Metabolism (Formation/Degradation) of ProPhe
   H2O + Prolyl-Phenylalanine <=> phenylalanine + proline  (cytosol)

225. Metabolism (Formation/Degradation) of TrpPhe
   H2O + Tryptophanyl-Phenylalanine <=> phenylalanine + tryptophan  (cytosol)

226. Metabolism (Formation/Degradation) of TyrPhetyr
   2 H2O + Tyrosyl-Phenylalanyl-Tyrosine <=> phenylalanine + 2 tyrosine  (cytosol)

227. Metabolism (Formation/Degradation) of TyrTrpPhe
   2 H2O + Tyrosyl-Tryptophanyl-Phenylalanine <=> phenylalanine + tryptophan + tyrosine  (cytosol)

228. Metabolism (Formation/Degradation) of ValTrpPhe
   2 H2O + Valyl-Tryptophanyl-Phenylalanine <=> phenylalanine + tryptophan + valine  (cytosol)

229. Metabolism (Formation/Degradation) of ProTrpThr
   2 H2O + Prolyl-Tryptophanyl-Threonine <=> proline + threonine + tryptophan  (cytosol)

230. Metabolism (Formation/Degradation) of ProProPro
   2 H2O + Prolyl-Prolyl-Proline <=> 3 proline  (cytosol)

231. Metabolism (Formation/Degradation) of TrpProVal
   2 H2O + Tryptophanyl-Prolyl-Valine <=> proline + tryptophan + valine  (cytosol)

232. Metabolism (Formation/Degradation) of ValProTrp
   2 H2O + Valyl-Prolyl-Tryptophan <=> proline + tryptophan + valine  (cytosol)

233. Metabolism (Formation/Degradation) of TrpGlyLeu
   tryptophan + Glycylleucine <=> H2O + Tryptophanyl-Glycyl-Leucine  (cytosol)

234. Metabolism (Formation/Degradation) of TrpGlyPhe
   tryptophan + Glycyl-Phenylalanine <=> H2O + Tryptophanyl-Glycyl-Phenylalanine  (cytosol)

235. Metabolism (Formation/Degradation) of TrpProGly
   tryptophan + L-Prolinylglycine <=> H+ + H2O + Tryptophanyl-Prolyl-Glycine  (cytosol)

236. Metabolism (Formation/Degradation) of TrpSertyr
   2 H2O + Tryptophanyl-Seryl-Tyrosine <=> serine + tryptophan + tyrosine  (cytosol)

237. Metabolism (Formation/Degradation) of TrpThrtyr
   2 H2O + Tryptophanyl-Threonyl-Tyrosine <=> threonine + tryptophan + tyrosine  (cytosol)

238. Metabolism (Formation/Degradation) of TyrThr
   H2O + Tyrosyl-Threonine <=> threonine + tyrosine  (cytosol)

239. Metabolism (Formation/Degradation) of Trptyrtyr
   2 H2O + Tryptophanyl-Tyrosyl-Tyrosine <=> tryptophan + 2 tyrosine  (cytosol)

240. Metabolism (Formation/Degradation) of ValTrpVal
   2 H2O + Valyl-Tryptophanyl-Valine <=> tryptophan + 2 valine  (cytosol)

241. Metabolism (Formation/Degradation) of ValVal
   H2O + Valyl-Valine <=> 2 valine  (cytosol)

242. Metabolism (Formation/Degradation) of Tyrtyr
   H2O + Tyrosyl-Tyrosine <=> 2 tyrosine  (cytosol)